A KEGG organism pathway
Organism: Limosilactobacillus frumenti (Prokaryotes > Bacteria > Bacilli > Limosilactobacillus)
The steps and any description are KEGG's general ones. This genome's genes are matched to them by orthology.

[Reactions]
- 4-Methylbenzyl alcohol => p-Tolualdehyde. 4-Methylbenzyl alcohol + NAD+ <=> p-Tolualdehyde + NADH + H+ (R05282, EC 1.1.1.90). Catalysed by aryl-alcohol dehydrogenase: LF145_00140, LF145_04475.
- 2-Methylbenzyl alcohol => 2-Methylbenzaldehyde. 2-Methylbenzyl alcohol + NAD+ <=> 2-Methylbenzaldehyde + NADH + H+ (R05348, EC 1.1.1.90). Catalysed by aryl-alcohol dehydrogenase: LF145_00140, LF145_04475.
- 3-Methylbenzyl alcohol => 3-Methylbenzaldehyde. 3-Methylbenzyl alcohol + NAD+ <=> 3-Methylbenzaldehyde + NADH + H+ (R05347, EC 1.1.1.90). Catalysed by aryl-alcohol dehydrogenase: LF145_00140, LF145_04475.
- 2-Hydroxy-5-methyl-cis,cis-muconate <=> 2-Oxo-5-methyl-cis-muconate (R05389, EC 5.3.2.6). Catalysed by 4-oxalocrotonate tautomerase: LF145_04795.

Name of this pathway: Xylene degradation - Limosilactobacillus frumenti
KEGG pathway lfn00622
Class: Metabolism > Xenobiotics biodegradation and metabolism
